# Chromatin organisation > post-translational histone modification > histone lysine methylation > JmjC group histone demethylase activities > histone demethylase (PKDM12)

Organism: Oryza alta
Source: MapMan bin assignment (PLAZA 5.0)

Genes assigned to this bin (4):
- GWHGAZTO098475
- GWHGAZTO095878
- GWHGAZTO049249
- GWHGAZTO052051

Identifier: 12.3.3.8.8
Parent bin: Chromatin organisation > post-translational histone modification > histone lysine methylation > JmjC group histone demethylase activities
